Organism: Cardamine hirsuta
Source: MapMan bin assignment (PLAZA 5.0)

Genes assigned to this bin (6):
CARHR007910, CARHR013290, CARHR150910, CARHR198750, CARHR274450, CARHR274460

MapMan bin: Solute transport > carrier-mediated transport > MFS superfamily > nitrate transporter (NRT2)
Identifier: 24.2.2.10
Parent bin: Solute transport > carrier-mediated transport > MFS superfamily
